Organism: Eragrostis curvula
Source: MapMan bin assignment (PLAZA 5.0)

Genes assigned to this bin (1):
- EJB05_12383

MapMan bin: Cell cycle organisation > mitosis and meiosis > sister chromatid separation > spindle assembly checkpoint machinery > mitotic checkpoint kinase (BUB1)
Identifier: 13.3.4.5.1
Parent bin: Cell cycle organisation > mitosis and meiosis > sister chromatid separation > spindle assembly checkpoint machinery
